Archaeal ribosomal proteins in Wansuia hejianensis NSJ-29

Genome GCF_014337215.1 (Clostridia); 2 of 33 orthologous groups present.

- Rpl7Ae, Ribosomal protein L7Ae (RNA K-turn-binding protein) (COG1358): H9Q79_RS01840 (WP_118647985.1, 104 aa)
- RPL14A, Ribosomal protein L14E/L6E/L27E (COG2163): H9Q79_RS08980 (WP_118643463.1, 87 aa)
Not found in this genome: RPP1A (COG2058), RPL13 (COG4352), RPL15A (COG1632), RPL18A (COG1727), RPL19A (COG2147), RPL20A (COG2157), RPL21A (COG2139), RPL24A (COG2075), RPL30E (COG1911), RPL31A (COG2097), Rpl32e (COG1717), RPL34A (COG2174), Rpl35A (COG2451), RPL43A (COG1997), RPL37A (COG2126), RPL39 (COG2167), RPL40A (COG1552), RPL42A (COG1631), RPS3A (COG1890), RPS4A (COG1471), RPS6A (COG2125), RPS8A (COG2007), RPS17A (COG1383), RPS19A (COG2238), RPS24A (COG2004), RPS25 (COG4901), RPS26B (COG4830), RPS27ae (COG1998), RPS27A (COG2051), RPS28A (COG2053), RPS30 (COG4919)
